L-asparagine biosynthesis in Oribacterium asaccharolyticum ACB7

Class: Amino-acid biosynthesis. Proteins placed by automatic annotation (unreviewed entries).

Sub-pathway: L-asparagine from L-aspartate (ammonia route)
Step 1 of 1: aspartate--ammonia ligase (EC 6.3.1.1). Genes: asnA (HMPREF9624_00090, G9WT56)
  L-aspartate + NH4(+) + ATP = L-asparagine + AMP + diphosphate + H(+) [RHEA:11372]
